7,8-dihydroneopterin triphosphate biosynthesis in Duganella phyllosphaerae

Class: Cofactor biosynthesis. Proteins placed by automatic annotation (unreviewed entries).

Sub-pathway: 7,8-dihydroneopterin triphosphate from GTP
Step 1 of 1: GTP cyclohydrolase I (EC 3.5.4.16). Genes: folE (DUPY_19920, A0A1E7WRK6)
  GTP + H2O = 7,8-dihydroneopterin 3'-triphosphate + formate + H(+) [RHEA:17473]
